A KEGG organism pathway
Organism: Winmispira thermophila DSM 6192 (Prokaryotes > Bacteria > Spirochaetota > Winmispira)
Genes are placed on KEGG's reference pathway by orthology. The organism may not use every step.

Reaction sequence 1
(1) Pyruvate => (S)-2-Acetolactate. (S)-2-Acetolactate + CO2 <=> 2 Pyruvate (R00226, EC 2.2.1.6). Catalysed by acetolactate synthase I/II/III large subunit: STHERM_c17170; acetolactate synthase I/III small subunit: STHERM_c17180.
(2) (S)-2-Acetolactate <=> 3-Hydroxy-3-methyl-2-oxobutanoic acid (R05071, EC 1.1.1.86). Catalysed by ketol-acid reductoisomerase: STHERM_c16450.
(3) 3-Hydroxy-3-methyl-2-oxobutanoic acid <=> (R)-2,3-Dihydroxy-3-methylbutanoate. (R)-2,3-Dihydroxy-3-methylbutanoate + NADP+ <=> 3-Hydroxy-3-methyl-2-oxobutanoic acid + NADPH + H+ (R04440, EC 1.1.1.86). Catalysed by ketol-acid reductoisomerase: STHERM_c16450.
- Alternative to steps 2-3: (S)-2-Acetolactate => (R)-2,3-Dihydroxy-3-methylbutanoate. (R)-2,3-Dihydroxy-3-methylbutanoate + NADP+ <=> (S)-2-Acetolactate + NADPH + H+ (R04439, EC 1.1.1.86). Catalysed by ketol-acid reductoisomerase: STHERM_c16450.
(4) (R)-2,3-Dihydroxy-3-methylbutanoate => 3-Methyl-2-oxobutanoic acid. (R)-2,3-Dihydroxy-3-methylbutanoate <=> 3-Methyl-2-oxobutanoic acid + H2O (R04441, EC 4.2.1.9). Catalysed by dihydroxy-acid dehydratase: STHERM_c14560.
(5) 3-Methyl-2-oxobutanoic acid => L-Valine. L-Valine + 2-Oxoglutarate <=> 3-Methyl-2-oxobutanoic acid + L-Glutamate (R01214, EC 2.6.1.42). Catalysed by branched-chain amino acid aminotransferase: ilvE (STHERM_c01780).
(6) New starting compound: 2-Oxobutanoate => (S)-2-Aceto-2-hydroxybutanoate. Pyruvate + 2-Oxobutanoate <=> (S)-2-Aceto-2-hydroxybutanoate + CO2 (R08648, EC 2.2.1.6). Catalysed by acetolactate synthase I/II/III large subunit: STHERM_c17170; acetolactate synthase I/III small subunit: STHERM_c17180.
(7) (S)-2-Aceto-2-hydroxybutanoate <=> (R)-3-Hydroxy-3-methyl-2-oxopentanoate (R05069, EC 1.1.1.86). Catalysed by ketol-acid reductoisomerase: STHERM_c16450.
(8) (R)-3-Hydroxy-3-methyl-2-oxopentanoate <=> (R)-2,3-Dihydroxy-3-methylpentanoate. (R)-2,3-Dihydroxy-3-methylpentanoate + NADP+ <=> (R)-3-Hydroxy-3-methyl-2-oxopentanoate + NADPH + H+ (R05068, EC 1.1.1.86). Catalysed by ketol-acid reductoisomerase: STHERM_c16450.
(9) (R)-2,3-Dihydroxy-3-methylpentanoate => (S)-3-Methyl-2-oxopentanoic acid. (R)-2,3-Dihydroxy-3-methylpentanoate <=> (S)-3-Methyl-2-oxopentanoic acid + H2O (R05070, EC 4.2.1.9). Catalysed by dihydroxy-acid dehydratase: STHERM_c14560.
(10) (S)-3-Methyl-2-oxopentanoic acid => L-Isoleucine. L-Isoleucine + 2-Oxoglutarate <=> (S)-3-Methyl-2-oxopentanoic acid + L-Glutamate (R02199, EC 2.6.1.42). Catalysed by branched-chain amino acid aminotransferase: ilvE.

Reaction sequence 2
(1) 3-Methyl-2-oxobutanoic acid + Acetyl-CoA => alpha-Isopropylmalate. alpha-Isopropylmalate + CoA <=> Acetyl-CoA + 3-Methyl-2-oxobutanoic acid + H2O (R01213, EC 2.3.3.13). Catalysed by 2-isopropylmalate synthase: STHERM_c09420, STHERM_c20780.
(2) alpha-Isopropylmalate <=> (2R,3S)-3-Isopropylmalate. alpha-Isopropylmalate <=> 2-Isopropylmaleate + H2O (R03968, EC 4.2.1.33). Catalysed by 3-isopropylmalate/(R)-2-methylmalate dehydratase large subunit: STHERM_c01230, STHERM_c20900; 3-isopropylmalate/(R)-2-methylmalate dehydratase small subunit: STHERM_c01240, STHERM_c20890. Then: (2R,3S)-3-Isopropylmalate <=> 2-Isopropylmaleate + H2O (R04001, EC 4.2.1.33). Catalysed by 3-isopropylmalate/(R)-2-methylmalate dehydratase large subunit: STHERM_c01230, STHERM_c20900; 3-isopropylmalate/(R)-2-methylmalate dehydratase small subunit: STHERM_c01240, STHERM_c20890.
(3) (2R,3S)-3-Isopropylmalate => 4-Methyl-2-oxopentanoate. (2R,3S)-3-Isopropylmalate + NAD+ <=> (2S)-2-Isopropyl-3-oxosuccinate + NADH + H+ (R04426, EC 1.1.1.85). Catalysed by 3-isopropylmalate dehydrogenase: STHERM_c03940. Then: 4-Methyl-2-oxopentanoate + CO2 <=> (2S)-2-Isopropyl-3-oxosuccinate (R01652). Non-enzymatic.

Reaction sequence 3 (genes listed for only part of it)
(1) Pyruvate => (R)-2-Methylmalate. Reaction R07399. No gene is listed for this step.
(2) (R)-2-Methylmalate => 2-Methylmaleate. (R)-2-Methylmalate <=> 2-Methylmaleate + H2O (R03896, EC 4.2.1.35). Catalysed by 3-isopropylmalate/(R)-2-methylmalate dehydratase large subunit: STHERM_c01230, STHERM_c20900; 3-isopropylmalate/(R)-2-methylmalate dehydratase small subunit: STHERM_c01240, STHERM_c20890.
(3) 2-Methylmaleate => D-erythro-3-Methylmalate. 2-Methylmaleate + H2O <=> D-erythro-3-Methylmalate (R03898, EC 4.2.1.35). Catalysed by 3-isopropylmalate/(R)-2-methylmalate dehydratase large subunit: STHERM_c01230, STHERM_c20900; 3-isopropylmalate/(R)-2-methylmalate dehydratase small subunit: STHERM_c01240, STHERM_c20890.
(4) D-erythro-3-Methylmalate => 2-Oxobutanoate. 2-Oxobutanoate + CO2 + NADH + H+ <=> D-erythro-3-Methylmalate + NAD+ (R00994, EC 1.1.1.85). Catalysed by 3-isopropylmalate dehydrogenase: STHERM_c03940.

Further reactions
- 3-Methyl-2-oxobutanoic acid <=> L-Valine. L-Valine + Pyruvate <=> 3-Methyl-2-oxobutanoic acid + L-Alanine (R01215, EC 2.6.1.66). Catalysed by alanine-synthesizing transaminase: STHERM_c14400.
- L-Leucine <=> 4-Methyl-2-oxopentanoate. L-Leucine + 2-Oxoglutarate <=> 4-Methyl-2-oxopentanoate + L-Glutamate (R01090, EC 2.6.1.42). Catalysed by branched-chain amino acid aminotransferase: ilvE.

Name of this pathway: Valine, leucine and isoleucine biosynthesis - Winmispira thermophila DSM 6192
KEGG pathway sta00290
Class: Metabolism > Amino acid metabolism

Modules complete in this genome
- Valine/isoleucine biosynthesis, pyruvate => valine / 2-oxobutanoate => isoleucine (M00019)
- Leucine biosynthesis, 2-oxoisovalerate => 2-oxoisocaproate (M00432)
